PRKCG: predicted functional interactions
Reactome functional interaction network. Organism: Homo sapiens.

- PRKCG has a predicted functional interaction (classifier score) with DNAJA1 (0.89), GFAP (0.91), HSP90AB1 (0.89), HSPA1A (0.89), HSPA1B (0.89), MAPT (0.91), PRKCA (0.94), PRKCE (0.90), TOP2A (0.92).